Chlamydia psittaci VS225

Carbohydrate-active enzymes of this genome, by CAZy family (locus or protein name [GenBank protein]).
Taxonomy ID: 1218355
Lineage: cellular organisms; Bacteria; Pseudomonadati; PVC group; Chlamydiota; Chlamydiia; Chlamydiales; Chlamydiaceae; Chlamydia/Chlamydophila group; Chlamydia; Chlamydia psittaci
Glycoside Hydrolases (GH) in 5 proteins; GlycosylTransferases (GT) in 10 proteins; Carbohydrate Esterases (CE) in 1 proteins; Carbohydrate-Binding Modules (CBM) in 5 proteins

GH77
  B600_0531 (MalQ) [AFS22690.1]
GH171
  B600_1121 [AFS23256.1]
GHnc
  B600_0767 [AFS22917.1]
GT5
  B600_0936 (GlgA) [AFS23079.1]
GT19
  B600_0903 (LpxB) [AFS23047.1]
GT28
  B600_0976 (fragment) [AFS23119.1]
GT30
  B600_0702 [AFS22853.1]
GT35
  B600_0552 [AFS22711.1]
GT44
  B600_0653 (LifA) (fragment) [AFS22808.1]
  B600_0652 (fragment) [AFS22807.1]
  B600_0651 (fragment) [AFS22806.1]
GT119
  B600_0977 (FtsW) [AFS23120.1]
  B600_1025 [AFS23162.1]
CE11
  B600_0108 (LpxC) [AFS22280.1]
CBM48+GH13
  B600_0473 (GlgX) [AFS22633.1]
CBM50
  B600_1116 [AFS23252.1]
  B600_0178 [AFS22348.1]
CBM50+CBM50
  B600_0978 [AFS23121.1]
CBMnc+GH13
  B600_0314 (GlgB) [AFS22477.1]